Organism: Chenopodium quinoa
Source: MapMan bin assignment (MapMan store resource 546)

Elongation complex (45):
aur62000752-ra aur62008987-ra aur62041842-ra aur62044250-ra aur62032441-ra aur62001839-ra aur62008984-ra aur62035979-ra aur62041628-ra aur62024200-ra aur62009644-ra aur62014578-ra aur62032885-ra aur62009627-ra aur62026627-ra aur62016077-ra aur62024199-ra aur62004551-ra aur62011061-ra aur62042172-ra aur62034881-ra aur62032347-ra aur62023319-ra aur62027962-ra aur62020751-ra
aur62022416-ra aur62001851-ra aur62006329-ra aur62011311-ra aur62026367-ra aur62017321-ra aur62033438-ra aur62003659-ra aur62035224-ra aur62024778-ra aur62016745-ra aur62005540-ra aur62005539-ra aur62021286-ra aur62005897-ra aur62024194-ra aur62008021-ra aur62023314-ra aur62022664-ra aur62039383-ra

Very long chain elongation (8):
aur62014351-ra, aur62014352-ra, aur62018561-ra, aur62019094-ra, aur62019095-ra, aur62020858-ra, aur62043528-ra, aur62043529-ra

MapMan bin: Lipid metabolism > fatty acid metabolism > endoplasmic reticulum-localized fatty acid elongase (FAE) system
Identifier: 5.1.6
Parent bin: Lipid metabolism > fatty acid metabolism
Child terms with annotated genes: Lipid metabolism > fatty acid metabolism > endoplasmic reticulum-localized fatty acid elongase (FAE) system > fatty acid elongation complex (45); Lipid metabolism > fatty acid metabolism > endoplasmic reticulum-localized fatty acid elongase (FAE) system > very long chain fatty acid elongation (8)
